Tricarboxylic acid cycle in Sphingobium ummariense RL-3

Class: Carbohydrate metabolism. Proteins placed by automatic annotation (unreviewed entries).

Sub-pathway: isocitrate from oxaloacetate
Step 1 of 2: citrate synthase (unknown stereospecificity) (EC 2.3.3.16); citrate (Si)-synthase (EC 2.3.3.1). Genes: gltA (M529_00455, T0KBM7)
  oxaloacetate + acetyl-CoA + H2O = citrate + CoA + H(+) [RHEA:16845]
Step 2 of 2: aconitate hydratase (EC 4.2.1.3); 2-methylisocitrate dehydratase (EC 4.2.1.99). Genes: M529_05885 (T0KI43)
  citrate = D-threo-isocitrate [RHEA:10336]
  (2S,3R)-3-hydroxybutane-1,2,3-tricarboxylate = 2-methyl-cis-aconitate + H2O [RHEA:17941]

Sub-pathway: succinate from succinyl-CoA (ligase route)
Step 1 of 1: succinate--CoA ligase (ADP-forming) (EC 6.2.1.5); succinate--CoA ligase (GDP-forming) (EC 6.2.1.4). Genes: sucD (M529_09540, T0K745)
  succinate + ATP + CoA = succinyl-CoA + ADP + phosphate [RHEA:17661]
  GTP + succinate + CoA = succinyl-CoA + GDP + phosphate [RHEA:22120]
Step 1 of 1: succinate--CoA ligase (ADP-forming) (EC 6.2.1.5); succinate--CoA ligase (GDP-forming) (EC 6.2.1.4); malate--CoA ligase (EC 6.2.1.9). Genes: sucC (M529_01230, T0KBA2)
  succinate + ATP + CoA = succinyl-CoA + ADP + phosphate [RHEA:17661]
  GTP + succinate + CoA = succinyl-CoA + GDP + phosphate [RHEA:22120]
  (S)-malate + ATP + CoA = (S)-malyl-CoA + ADP + phosphate [RHEA:26193]

Sub-pathway: fumarate from succinate (eukaryal route)
Step 1 of 1: succinate dehydrogenase (EC 1.3.5.1). Genes: sdhB (M529_09515, T0K736), M529_12515 (T0KEM4)
  a quinone + succinate = fumarate + a quinol [RHEA:40523]

Sub-pathway: (S)-malate from fumarate
Step 1 of 1: fumarate hydratase (EC 4.2.1.2). Genes: fumC (M529_06985, T0K8B6)
  (S)-malate = fumarate + H2O [RHEA:12460]

Not placed at a step:
Other members. Genes: M529_12520 (T0K5B1)
